Type III secretion system in Jeotgalibaca dankookensis EX-07

Genome GCF_002005405.1 (Bacilli); 4 of 37 orthologous groups present.

- SctL, Flagellar biosynthesis/Type III secretion system stator protein FliH/YscL/OrgB/HrpE, SctL family (COG1317): BW727_RS09325 (WP_062467797.1, 256 aa)
- SctN, Flagellar biosynthesis/Type III secretion system ATPase FliI/YscN/InvC/EscN, SctN family (COG1157): BW727_RS09330 (WP_062467842.1, 437 aa)
- SctQ, Flagellar biosynthesis/Type III secretion system protein FliN/YscQ/SpaO/HrcQ, SctQ family (COG1886): BW727_RS09245 (WP_062467811.1, 349 aa)
- YopM, Type III secretion system effector YopM, contains leucine-rich repeats (COG4886): BW727_RS09830 (WP_062469647.1, 912 aa)
Not found in this genome: FlgN (COG3418), MltE (COG0741), LcrH (COG6021), LcrQ (COG6030), SctA (COG6009), SctB (COG6010), SctD (COG6011), SctE (COG5613), SctF (COG6012), SctG (COG3126), SctI (COG6013), SctJ (COG4669), SctK (COG6014), SctO (COG6015), SctP (COG6016), SctR (COG4790), SctS (COG4794), SctT (COG4791), SctU (COG4792), SctV (COG4789), SctW (COG6017), SycN (COG6023), TyeA (COG6024), YlqH (COG2257), YopE (COG6025), YopH (COG5599), YopP (COG6026), YopR (COG6028), YopT (COG6029), YscB (COG6020), YscE (COG6019), YscG (COG6018), YscX (COG6022)
